One subsystem of Haecon_GEMv03 (haecon-GEM), a genome-scale metabolic model of Haemonchus contortus: 10 reactions and 55 genes.

reaction | equation | compartment | EC | gene rule | PMID
diphosphate phosphohydrolase | H2O + PPi -> H+ + 2 Pi | endoplasmic reticulum | 3.6.1.1 | V3C99_010158 or V3C99_016899 | 10542310, 16300924
diphosphate phosphohydrolase | H2O + PPi -> H+ + 2 Pi | cytosol | 3.6.1.1 | V3C99_010158 or V3C99_016899 | 10542310, 16300924
diphosphate phosphohydrolase | H2O + PPi -> H+ + 2 Pi | peroxisome | 3.6.1.1 | V3C99_010158 or V3C99_016899 | 10542310, 16300924
MAR06911 | FADH2 + ubiquinone <-> FAD + ubiquinol | mitochondria | 1.5.5.1 | V3C99_001244 or V3C99_003425 or V3C99_003484 or V3C99_003492 or V3C99_003607 or V3C99_003658 or V3C99_009268 or V3C99_012080 or V3C99_015081 | 34428349
diphosphate phosphohydrolase | H2O + PPi -> H+ + 2 Pi | mitochondria | 3.6.1.1 | V3C99_010158 or V3C99_016899 | 10542310, 16300924
ATP phosphohydrolase | ADP [mitochondria] + Pi [mitochondria] + 3 H+ [inner mitochondria] -> ATP [mitochondria] + 2 H+ [mitochondria] + H2O [mitochondria] | several | 3.6.1.3, 3.6.1.5, 3.6.3.1, 3.6.3.10, 3.6.3.14, 3.6.3.8, 3.6.3.9, 3.6.4.3, 3.6.4.4, 3.6.4.6, 3.6.4.12, 3.6.4.13 | V3C99_001405 and V3C99_002578 and V3C99_003469 and V3C99_003864 and V3C99_006686 and V3C99_011137 | 2687158
NADH:ubiquinone oxidoreductase | 5 H+ [mitochondria] + NADH [mitochondria] + ubiquinone [mitochondria] -> NAD+ [mitochondria] + ubiquinol [mitochondria] + 4 H+ [inner mitochondria] | several | 1.6.5.3 | (V3C99_001889 or V3C99_001890 or V3C99_001891 or V3C99_001896 or V3C99_001897 or V3C99_001898) and V3C99_000296 and V3C99_001956 and V3C99_003835 and V3C99_004492 and V3C99_004594 and V3C99_005034 and V3C99_006374 and V3C99_006399 and V3C99_006507 and V3C99_007060 and V3C99_007662 and V3C99_008877 and V3C99_009973 and V3C99_010815 and V3C99_013879 and V3C99_017241 and V3C99_018979 and V3C99_019117 | 27626371, 12611891
ferrocytochrome-c:oxygen oxidoreductase | 4 ferrocytochrome C [mitochondria] + 8 H+ [mitochondria] + O2 [mitochondria] -> 4 ferricytochrome C [mitochondria] + 2 H2O [mitochondria] + 4 H+ [inner mitochondria] | several | 1.9.3.1 | (V3C99_001452 or V3C99_001454 or V3C99_001456) and V3C99_000381 and V3C99_002924 and V3C99_004339 and V3C99_005561 | 3030416
MAR06918 | 2 ferricytochrome C [mitochondria] + 2 H+ [mitochondria] + ubiquinol [mitochondria] -> 2 ferrocytochrome C [mitochondria] + ubiquinone [mitochondria] + 4 H+ [inner mitochondria] | several | 1.10.2.2 | (V3C99_009999 or V3C99_010000) and V3C99_003886 and V3C99_006220 and V3C99_010272 and V3C99_015521 and V3C99_019038 | 459885
CYOOm3i | 4 ferrocytochrome C [mitochondria] + 7.92 H+ [mitochondria] + O2 [mitochondria] -> 4 ferricytochrome C [mitochondria] + 1.96 H2O [mitochondria] + 0.02 O2- [mitochondria] + 4 H+ [inner mitochondria] | several | - | (V3C99_001452 or V3C99_001454 or V3C99_001456) and V3C99_000381 and V3C99_002924 and V3C99_004339 and V3C99_005561 | - Closed in the default model.

Subsystem: Oxidative phosphorylation